L-serine biosynthesis in Temnothorax curvispinosus

Class: Amino-acid biosynthesis. Proteins placed by automatic annotation (unreviewed entries).

Sub-pathway: L-serine from 3-phospho-D-glycerate
Step 2 of 3: phosphoserine transaminase (EC 2.6.1.52). Genes: LOC112462229 (A0A6J1QSS8)
  O-phospho-L-serine + 2-oxoglutarate = 3-phosphooxypyruvate + L-glutamate [RHEA:14329]
  4-(phosphooxy)-L-threonine + 2-oxoglutarate = (R)-3-hydroxy-2-oxo-4-phosphooxybutanoate + L-glutamate [RHEA:16573]

Not placed at a step:
Other members. Genes: LOC112457212 (A0A6J1Q190)
